# O-Antigen nucleotide sugar biosynthesis - Corynebacterium geronticis
KEGG pathway cgk00541
Organism: Corynebacterium geronticis (Prokaryotes > Bacteria > Actinomycetota > Corynebacterium)
Genes are placed on KEGG's reference pathway by orthology. The organism may not use every step.
Class: Metabolism > Glycan biosynthesis and metabolism

[dTDP-L-Rha biosynthesis, Glc-1P => dTDP-L-Rha (module M00793, complete in this genome)]
(1) D-Glucose 1-phosphate => dTDP-glucose. dTTP + D-Glucose 1-phosphate <=> Diphosphate + dTDP-glucose (R02328, EC 2.7.7.24). Catalysed by glucose-1-phosphate thymidylyltransferase: rmlA (CGERO_09880).
(2) dTDP-glucose => dTDP-4-oxo-6-deoxy-D-glucose. dTDP-glucose <=> dTDP-4-oxo-6-deoxy-D-glucose + H2O (R06513, EC 4.2.1.46). Catalysed by dTDP-glucose 4,6-dehydratase: rmlB (CGERO_09870).
(3) dTDP-4-oxo-6-deoxy-D-glucose <=> dTDP-4-dehydro-beta-L-rhamnose (R06514, EC 5.1.3.13). Catalysed by dTDP-4-dehydrorhamnose 3,5-epimerase/reductase: rfbC (CGERO_09875).
(4) dTDP-4-dehydro-beta-L-rhamnose => dTDP-L-rhamnose. dTDP-L-rhamnose + NADP+ <=> dTDP-4-dehydro-beta-L-rhamnose + NADPH + H+ (R02777, EC 1.1.1.133). Catalysed by dTDP-4-dehydrorhamnose 3,5-epimerase/reductase: rfbC.

[UDP-L-FucNAc biosynthesis, UDP-GlcNAc => UDP-L-FucNAc (module M00923, complete in this genome)]
(1) UDP-N-acetyl-alpha-D-glucosamine => UDP-2-acetamido-2,6-dideoxy-beta-L-arabino-hexos-4-ulose. UDP-N-acetyl-alpha-D-glucosamine <=> UDP-2-acetamido-2,6-dideoxy-beta-L-arabino-hexos-4-ulose + H2O (R09697, EC 4.2.1.115). Catalysed by UDP-N-acetylglucosamine 4,6-dehydratase: capD (CGERO_00445).
(2) UDP-2-acetamido-2,6-dideoxy-beta-L-arabino-hexos-4-ulose <=> UDP-2-acetamido-2,6-dideoxy-beta-L-lyxo-4-hexulose (R12553, EC 1.1.1.367). Catalysed by UDP-2-acetamido-2,6-beta-L-arabino-hexul-4-ose reductase: CGERO_00500.
(3) UDP-2-acetamido-2,6-dideoxy-beta-L-lyxo-4-hexulose => UDP-2-acetamido-2,6-dideoxy-beta-L-talose. UDP-2-acetamido-2,6-dideoxy-beta-L-lyxo-4-hexulose + NADPH + H+ <=> UDP-2-acetamido-2,6-dideoxy-beta-L-talose + NADP+ (R12552, EC 1.1.1.367). Catalysed by UDP-2-acetamido-2,6-beta-L-arabino-hexul-4-ose reductase: CGERO_00500.
(4) UDP-2-acetamido-2,6-dideoxy-beta-L-talose <=> UDP-N-acetyl-beta-L-fucosamine (R10676, EC 5.1.3.28). Catalysed by UDP-N-acetyl-L-fucosamine synthase: wbpI (CGERO_00495).

[Further reactions]
  UDP-glucose => UDP-glucuronate. UDP-glucose + H2O + 2 NAD+ <=> UDP-glucuronate + 2 NADH + 2 H+ (R00286, EC 1.1.1.22). Catalysed by UDPglucose 6-dehydrogenase: tuaD (CGERO_01165).
  UDP-N-acetyl-alpha-D-glucosamine => UDP-N-acetyl-2-amino-2-deoxy-D-glucuronate. UDP-N-acetyl-alpha-D-glucosamine + 2 NAD+ + H2O <=> UDP-N-acetyl-2-amino-2-deoxy-D-glucuronate + 2 NADH + 2 H+ (R00421, EC 1.1.1.136). Catalysed by UDP-N-acetyl-D-glucosamine dehydrogenase: wbpA (CGERO_00450).
  D-Mannose 1-phosphate <=> GDP-mannose. GTP + D-Mannose 1-phosphate <=> Diphosphate + GDP-mannose (R00885, EC 2.7.7.13). Catalysed by mannose-1-phosphate guanylyltransferase: hddC (CGERO_02670).
  D-Glucose 1-phosphate <=> UDP-glucose. UTP + D-Glucose 1-phosphate <=> Diphosphate + UDP-glucose (R00289, EC 2.7.7.9). Catalysed by UTP--glucose-1-phosphate uridylyltransferase: gtaB (CGERO_03550).
  N-Acetyl-alpha-D-glucosamine 1-phosphate => UDP-N-acetyl-alpha-D-glucosamine. UTP + N-Acetyl-alpha-D-glucosamine 1-phosphate <=> Diphosphate + UDP-N-acetyl-alpha-D-glucosamine (R00416, EC 2.7.7.23). Catalysed by bifunctional UDP-N-acetylglucosamine pyrophosphorylase / glucosamine-1-phosphate N-acetyltransferase: glmU (CGERO_03755).

[Modules complete in this genome]
  dTDP-L-Rha biosynthesis, Glc-1P => dTDP-L-Rha (M00793)
  UDP-L-FucNAc biosynthesis, UDP-GlcNAc => UDP-L-FucNAc (M00923)
